Organism: Canis lupus familiaris

Ligands in cell-cell communication lists:
ADAM17: listed by ConnectomeDB2025; inferred from the human pair; PMID 28794434
GRN: listed by ConnectomeDB2025; inferred from the human pair; PMID 21393509
LTA (Lymphotoxin-alpha): listed by ConnectomeDB2025; inferred from the human pair; PMID 8387891
LTB: listed by ConnectomeDB2025; inferred from the human pair; PMID 7995952
PGLYRP1: listed by ConnectomeDB2025; inferred from the human pair; PMID 34163464
TNF (Tumor necrosis factor): listed by ConnectomeDB2025; inferred from the human pair; PMID 12887920, 17195449, 19084540, 33495441, 7852363
TNFSF13: listed by ConnectomeDB2025; inferred from the human pair; PMID 10706119

Receptor: TNFRSF1A